# Nucleotide excision repair - Teichococcus cervicalis
KEGG pathway rcv03420
Organism: Teichococcus cervicalis (Prokaryotes > Bacteria > Alphaproteobacteria > Roseomonas)
The steps and any description are KEGG's general ones. This genome's genes are matched to them by orthology.
Class: Genetic Information Processing > Replication and repair

Nucleotide excision repair (NER) is a mechanism to recognize and repair bulky DNA damage caused by compounds, environmental carcinogens, and exposure to UV-light. In humans hereditary defects in the NER pathway are linked to at least three diseases: xeroderma pigmentosum (XP), Cockayne syndrome (CS), and trichothiodystrophy (TTD). The repair of damaged DNA involves at least 30 polypeptides within two different sub-pathways of NER known as transcription-coupled repair (TCR-NER) and global genome repair (GGR-NER). TCR refers to the expedited repair of lesions located in the actively transcribed strand of genes by RNA polymerase II (RNAP II). In GGR-NER the first step of damage recognition involves XPC-hHR23B complex together with XPE complex (in prokaryotes, uvrAB complex). The following steps of GGR-NER and TCR-NER are similar.

## Genes
* mfd (PFY06_09800): transcription-repair coupling factor [K03723; EC 5.6.2.4]
* uvrA (PFY06_10220): excinuclease ABC subunit UvrA [K03701]
* uvrB (PFY06_02190): excinuclease ABC subunit UvrB [K03702]
* uvrC (PFY06_08795): excinuclease ABC subunit UvrC [K03703]
* PFY06_06445: UvrD-helicase domain-containing protein [K03657; EC 5.6.2.4]
* polA (PFY06_00355): DNA polymerase I [K02335; EC 2.7.7.7]
* ligA (PFY06_06465): NAD-dependent DNA ligase LigA [K01972; EC 6.5.1.2]
